protein > degradation;protein > synthesis > ribosomal protein > prokaryotic > unknown organellar
Chlamydomonas reinhardtii, MapMan bin assignment (MapMan 3, JGI v5.5)

Parent bin: protein > degradation;protein > synthesis > ribosomal protein > prokaryotic
Child terms with annotated genes: protein > degradation;protein > synthesis > ribosomal protein > prokaryotic > unknown organellar > 50S subunit (1)

protein > degradation;protein > synthesis > ribosomal protein > prokaryotic > unknown organellar > 50S subunit (1):
CHLRE_17g696400v5
